Galactose metabolism in Turicibacter sanguinis ERR2230131
Subsystem of AGORA2 Turicibacter sanguinis ERR2230131, a genome-scale metabolic model of Turicibacter sanguinis ERR2230131, version 2.01. It holds 6 reactions and 14 genes.

1. UTP-Glucose-1-Phosphate Uridylyltransferase, EC 2.7.7.9
   D-Glucose 1-phosphate + H+ + UTP <=> Diphosphate + UDPglucose  (cytosol)
   Genes: ERR2230131.contigs.RAST.CDS.1256 or ERR2230131.contigs.RAST.CDS.2342 or ERR2230131.contigs.RAST.CDS.20

2. UDPglucose 4-Epimerase, EC 5.1.3.2
   UDPglucose <=> UDP-D-galactose(2-)  (cytosol)
   Genes: ERR2230131.contigs.RAST.CDS.1141 or ERR2230131.contigs.RAST.CDS.1472

3. Galactose-1-Phosphate Uridylyltransferase, EC 2.7.7.10, 2.7.7.64
   D-galactopyranose 1-phosphate + H+ + UTP <=> Diphosphate + UDP-D-galactose(2-)  (cytosol)
   Genes: ERR2230131.contigs.RAST.CDS.1471

4. b-galactosidase, EC 3.2.1.23
   H2O + Lactose => D-Galactose + D-glucose  (cytosol)
   Genes: ERR2230131.contigs.RAST.CDS.415 or ERR2230131.contigs.RAST.CDS.1232 or ERR2230131.contigs.RAST.CDS.658 or ERR2230131.contigs.RAST.CDS.1123 or ERR2230131.contigs.RAST.CDS.1461 or ERR2230131.contigs.RAST.CDS.1462

5. Galactokinase, EC 2.7.1.6
   ATP + D-Galactose => ADP + D-galactopyranose 1-phosphate + H+  (cytosol)
   Genes: ERR2230131.contigs.RAST.CDS.1470

6. Tagatose-bisphosphate aldolase, EC 4.1.2.40
   D-Tagatose 1,6-biphosphate <=> Dihydroxyacetone phosphate + Glyceraldehyde 3-phosphate  (cytosol)
   Genes: ERR2230131.contigs.RAST.CDS.2538